AMP biosynthesis via salvage pathway in Sphingobium indicum UT26S

Class: Purine metabolism. Proteins placed by automatic annotation (unreviewed entries).

Sub-pathway: AMP from ADP
Step 1 of 1: adenylate kinase (EC 2.7.4.3). Genes: adk (SJA_C1-06480, D4YYQ0)
  AMP + ATP = 2 ADP [RHEA:12973]

Sub-pathway: AMP from adenine
Step 1 of 1: adenine phosphoribosyltransferase (EC 2.4.2.7). Genes: apt (SJA_C1-30500, D4Z5K2)
  AMP + diphosphate = 5-phospho-alpha-D-ribose 1-diphosphate + adenine [RHEA:16609]
